MapMan bin: Polyamine metabolism > polyamine degradation > FAD-dependent polyamine oxidase activities > polyamine oxidase (PAO5)
Species: Marchantia polymorpha
Database: MapMan bin assignment (MapMan store resource 538)
Identifier: 8.5.2.3
Parent bin: Polyamine metabolism > polyamine degradation > FAD-dependent polyamine oxidase activities

Genes assigned to this bin (1):
- mapoly0103s0017
